Organism: Xiphophorus maculatus. Proteins placed by automatic annotation (unreviewed entries).

Sub-pathway: UMP from uridine
Step 1 of 1: uridine/cytidine kinase (EC 2.7.1.48). Genes: ENSXMAG00000005693.2 (M3ZU20)
  uridine + ATP = UMP + ADP + H(+) [RHEA:16825]
  cytidine + ATP = CMP + ADP + H(+) [RHEA:24674]
Step 1 of 1: uridine/cytidine kinase (EC 2.7.1.48). Genes: ENSXMAG00000006302.2 (M3ZVS6), UCKL1 (M4AA73), ENSXMAG00000015618.2 (M4AMG2), ENSXMAG00000023144.1 (A0A3B5RFK9)
  cytidine + ATP = CMP + ADP + H(+) [RHEA:24674]
  uridine + ATP = UMP + ADP + H(+) [RHEA:16825]

Sub-pathway: uracil from uridine (phosphorylase route)
Step 1 of 1: uridine phosphorylase (EC 2.4.2.3); pyrimidine-nucleoside phosphorylase (EC 2.4.2.2). Genes: ENSXMAG00000011348.2 (M4AA83), ENSXMAG00000014219.2 (M4AIE8)
  uridine + phosphate = alpha-D-ribose 1-phosphate + uracil [RHEA:24388]

Pathway: UMP biosynthesis via salvage pathway (pyrimidine metabolism) in Xiphophorus maculatus.
